Organism: candidate division MSBL1 archaeon SCGC-AAA261O19. Proteins placed by automatic annotation (unreviewed entries).

Sub-pathway: FMN from riboflavin (CTP route)
Step 1 of 1: CTP-dependent riboflavin kinase (EC 2.7.1.161). Genes: ribK (AKJ48_00185, A0A133VFB8)
  riboflavin + CTP = CDP + FMN + H(+) [RHEA:25021]

Pathway: FMN biosynthesis (cofactor biosynthesis) in candidate division MSBL1 archaeon SCGC-AAA261O19.
